Pathway: Polyketide sugar unit biosynthesis - Mycolicibacterium mucogenicum
KEGG pathway mmuc00523
Organism: Mycolicibacterium mucogenicum (Prokaryotes > Bacteria > Actinomycetota > Mycolicibacterium)
Projected from a reference pathway through KEGG orthologs, so not all of it need apply to this organism.
Class: Metabolism > Metabolism of terpenoids and polyketides

dTDP-L-Rha biosynthesis, Glc-1P => dTDP-L-Rha (module M00793, complete in this genome):
1) D-Glucose 1-phosphate => dTDP-glucose. dTTP + D-Glucose 1-phosphate <=> Diphosphate + dTDP-glucose (R02328, EC 2.7.7.24). Catalysed by glucose-1-phosphate thymidylyltransferase: rfbA (C1S78_001220), rfbA (C1S78_001365).
2) dTDP-glucose => dTDP-4-oxo-6-deoxy-D-glucose. dTDP-glucose <=> dTDP-4-oxo-6-deoxy-D-glucose + H2O (R06513, EC 4.2.1.46). Catalysed by dTDP-glucose 4,6-dehydratase: rfbB (C1S78_001370).
3) dTDP-4-oxo-6-deoxy-D-glucose <=> dTDP-4-dehydro-beta-L-rhamnose (R06514, EC 5.1.3.13). Catalysed by dTDP-4-dehydrorhamnose 3,5-epimerase/reductase: rfbD (C1S78_001375).
4) dTDP-4-dehydro-beta-L-rhamnose => dTDP-L-rhamnose. dTDP-L-rhamnose + NADP+ <=> dTDP-4-dehydro-beta-L-rhamnose + NADPH + H+ (R02777, EC 1.1.1.133). Catalysed by dTDP-4-dehydrorhamnose 3,5-epimerase/reductase: rfbD.

Compounds on the reference map, across all species:
D-Glucose 1-phosphate; dTDP-4-dehydro-beta-L-rhamnose; dTDP-glucose; dTDP-6-deoxy-beta-L-talose; dTDP-L-rhamnose; dTDP-4-amino-4,6-dideoxy-D-glucose; dTDP-D-glucuronate; dTDP-3,4-dioxo-2,6-dideoxy-D-glucose; dTDP-D-fucose; dTDP-4-dimethylamino-4,6-dideoxy-5-C-methyl-D-allose; dTDP-4-oxo-5-C-methyl-L-rhamnose; dTDP-4-amino-4,6-dideoxy-5-C-methyl-D-allose; dTDP-4-oxo-6-deoxy-D-glucose; dTDP-3-oxo-6-deoxy-D-glucose; dTDP-3-oxo-4,6-dideoxy-D-glucose; dTDP-3-amino-3,4,6-trideoxy-D-glucose; dTDP-D-desosamine; dTDP-6-deoxy-D-allose; dTDP-3-methyl-4-oxo-2,6-dideoxy-L-allose; dTDP-L-mycarose; Maltol; dTDP-L-megosamine; dTDP-L-olivose; dTDP-L-oleandrose; dTDP-4-oxo-2,6-dideoxy-D-glucose; dTDP-3-amino-3,6-dideoxy-D-glucose; dTDP-4-oxo-6-deoxy-D-allose; dTDP-4-oxo-2,6-dideoxy-L-mannose; dTDP-4-oxo-2,6-dideoxy-D-allose; dTDP-D-mycaminose; dTDP-3-amino-2,3,6-trideoxy-4-keto-D-glucose; dTDP-5-dimethyl-L-lyxose; dTDP-3-oxo-2,6-dideoxy-D-glucose; dTDP-2,6-dideoxy-D-kanosamine; dTDP-D-angolosamine; dTDP-4-oxo-2,3,6-trideoxy-D-glucose; dTDP-4-amino-2,3,4,6-tetradeoxy-D-glucose; dTDP-D-forosamine; dTDP-3-methyl-4-oxo-2,6-dideoxy-D-glucose; dTDP-3-amino-3,6-dideoxy-alpha-D-galactopyranose; dTDP-3-dimethylamino-3,6-dideoxy-alpha-D-galactopyranose; dTDP-3-dehydro-6-deoxy-alpha-D-galactopyranose; dTDP-3-acetamido-3,6-dideoxy-alpha-D-galactopyranose; dTDP-alpha-D-fucofuranose; dTDP-3-O-methyl-4-oxo-2,6-dideoxy-L-mannose; dTDP-3-N,N-dimethylamino-2,3,6-trideoxy-4-keto-D-glucose; dTDP-3-N,N-dimethylamino-4-oxo-2,3,6-trideoxy-L-allose; dTDP-4-hydroxyamino-4,6-dideoxy-alpha-D-glucose; dTDP-4-deoxy-4-thio-alpha-D-digitoxose; dTDP-3-O-methyl-beta-L-rhamnose; dTDP-4-oxo-alpha-D-xylose; dTDP-4-oxo-2-deoxy-alpha-D-pentos-2-ene; dTDP-4-oxo-2-deoxy-beta-L-xylose; dTDP-4-amino-2,4-dideoxy-beta-L-xylose; dTDP-4-methylamino-2,4-dideoxy-beta-L-xylose; dTDP-4-ethylamino-3-O-methyl-2,4-dideoxy-L-threo-pentopyranose; dTDP-3-methyl-4-oxo-alpha-D-ribopyranose; dTDP-madurosamine

Modules complete in this genome:
* dTDP-L-Rha biosynthesis, Glc-1P => dTDP-L-Rha (M00793)

Related pathways:
* Novobiocin biosynthesis; Amino sugar and nucleotide sugar metabolism; Streptomycin biosynthesis; Biosynthesis of enediyne antibiotics
